L-homocysteine biosynthesis in Arachidicoccus ginsenosidivorans

Class: Amino-acid biosynthesis. Proteins placed by automatic annotation (unreviewed entries).

Sub-pathway: L-homocysteine from S-adenosyl-L-homocysteine
Step 1 of 1: adenosylhomocysteinase (EC 3.13.2.1). Genes: ahcY (FSB73_18755, A0A5B8VP48)
  S-adenosyl-L-homocysteine + H2O = L-homocysteine + adenosine [RHEA:21708]
